A KEGG organism pathway
Organism: Ogataea parapolymorpha (Eukaryotes > Fungi > Ascomycetes > Pichiomycetes)
Derived from the reference map by orthology, which does not show that the pathway is active here.

[Interactions and regulation (reference wiring, genes placed by orthology)]
Key: -> activation, -| inhibition, => induced expression, =| repressed expression, --- binding, -+- dissociation, ..> indirect effect, -/- lost interaction, ... state change.
HPODL_02636 [PAK1] -> HPODL_00935 [TEAD] (indirect effect)

[Genes]
HPODL_02692: maintenance of ploidy protein mob1 [K06685]
HPODL_00935: Transcriptional enhancer factor TEF-4 [K09448]
HPODL_01272: casein kinase i isoform gamma-1 [K02218; EC 2.7.11.1]
HPODL_01285: casein kinase I [K02218; EC 2.7.11.1]
HPODL_00291: Septation initiation network scaffold protein cdc11 [K20237]
HPODL_01537: Cell cycle protein kinase DBF2 [K06684; EC 2.7.11.-]
HPODL_02636: p21-activated kinase 1 [K04409; EC 2.7.11.1]

Name of this pathway: Hippo signaling pathway - multiple species - Ogataea parapolymorpha
KEGG pathway opa04392
Class: Environmental Information Processing > Signal transduction
